A KEGG organism pathway
Organism: Saccharopolyspora sp. ASAGF58 (Prokaryotes > Bacteria > Actinomycetota > Saccharopolyspora)
Derived from the reference map by orthology, which does not show that the pathway is active here.

Reaction sequence 1
(1) L-Glutamate => 4-Aminobutanoate. L-Glutamate <=> 4-Aminobutanoate + CO2 (R00261, EC 4.1.1.15). Catalysed by glutamate decarboxylase: FDZ84_26360.
(2) 4-Aminobutanoate <=> Succinate semialdehyde. 4-Aminobutanoate + 2-Oxoglutarate <=> Succinate semialdehyde + L-Glutamate (R01648, EC 2.6.1.19). Catalysed by 4-aminobutyrate aminotransferase: FDZ84_19915, FDZ84_31650, FDZ84_31965; 4-aminobutyrate aminotransferase / (S)-3-amino-2-methylpropionate transaminase / 5-aminovalerate transaminase: gabT (FDZ84_04990).
(3) Succinate semialdehyde => Succinate. Succinate semialdehyde + NAD+ + H2O <=> Succinate + NADH + H+ (R00713, EC 1.2.1.16). Catalysed by succinate-semialdehyde dehydrogenase / glutarate-semialdehyde dehydrogenase: FDZ84_19925, FDZ84_22250, FDZ84_27145, FDZ84_31655. Alternatively: Succinate semialdehyde + NADP+ + H2O <=> Succinate + NADPH + H+ (R00714, EC 1.2.1.16, 1.2.1.79). Catalysed by succinate-semialdehyde dehydrogenase / glutarate-semialdehyde dehydrogenase: FDZ84_19925, FDZ84_22250, FDZ84_27145, FDZ84_31655.

Further reactions
* L-Glutamate <=> Ammonia + 2-Oxoglutarate. L-Glutamate + NAD+ + H2O <=> 2-Oxoglutarate + Ammonia + NADH + H+ (R00243, EC 1.4.1.2, 1.4.1.3). Catalysed by glutamate dehydrogenase (NAD(P)+): FDZ84_36085, FDZ84_36140; glutamate dehydrogenase: FDZ84_18395.
* L-Glutamate <=> Ammonia + 2-Oxoglutarate. L-Glutamate + NADP+ + H2O <=> 2-Oxoglutarate + Ammonia + NADPH + H+ (R00248, EC 1.4.1.13, 1.4.1.3, 1.4.1.4). Catalysed by glutamate dehydrogenase (NAD(P)+): FDZ84_36085, FDZ84_36140; glutamate dehydrogenase (NADP+): FDZ84_04910; glutamate synthase (NADPH) large chain: gltB (FDZ84_03850), gltB (FDZ84_36410); glutamate synthase (NADPH) small chain: FDZ84_03845, FDZ84_36405.
* L-Glutamine + 2-Oxoglutarate => L-Glutamate. 2 L-Glutamate + NADP+ <=> L-Glutamine + 2-Oxoglutarate + NADPH + H+ (R00114, EC 1.4.1.13). Catalysed by glutamate synthase (NADPH) large chain: gltB; glutamate synthase (NADPH) small chain: FDZ84_03845, FDZ84_36405.
* L-Glutamate => L-Glutamine. ATP + L-Glutamate + Ammonia <=> ADP + Orthophosphate + L-Glutamine (R00253, EC 6.3.1.2). Catalysed by glutamine synthetase: FDZ84_00810, glnA (FDZ84_20605), glnA (FDZ84_20650), FDZ84_25455, FDZ84_25665, FDZ84_33585, glnA (FDZ84_37025).
* L-Glutamine => Ammonia + L-Glutamate. L-Glutamine + H2O <=> L-Glutamate + Ammonia (R00256, EC 3.5.1.2, 6.3.5.5). Catalysed by glutaminase: FDZ84_24305; carbamoyl-phosphate synthase large subunit: carB (FDZ84_02720), FDZ84_35075; carbamoyl-phosphate synthase small subunit: carA (FDZ84_02725); phosphoribosylformylglycinamidine synthase subunit PurQ / glutaminase: purQ (FDZ84_10520).
* L-Glutamine => Carbamoyl phosphate. 2 ATP + L-Glutamine + HCO3- + H2O <=> 2 ADP + Orthophosphate + L-Glutamate + Carbamoyl phosphate (R00575, EC 6.3.5.5). Catalysed by carbamoyl-phosphate synthase large subunit: carB, FDZ84_35075; carbamoyl-phosphate synthase small subunit: carA.
* L-Glutamine => D-Glucosamine 6-phosphate. L-Glutamine + D-Fructose 6-phosphate <=> L-Glutamate + D-Glucosamine 6-phosphate (R00768, EC 2.6.1.16). Catalysed by glutamine---fructose-6-phosphate transaminase (isomerizing): glmS (FDZ84_08670), FDZ84_14265.
* L-Glutamine => 5-Phosphoribosylamine. 5-Phosphoribosylamine + Diphosphate + L-Glutamate <=> L-Glutamine + 5-Phospho-alpha-D-ribose 1-diphosphate + H2O (R01072, EC 2.4.2.14). Catalysed by amidophosphoribosyltransferase: FDZ84_10390.
* (S)-1-Pyrroline-5-carboxylate <=> L-Glutamate. (S)-1-Pyrroline-5-carboxylate + NAD+ + 2 H2O <=> L-Glutamate + NADH + H+ (R00707, EC 1.2.1.88). Catalysed by 1-pyrroline-5-carboxylate dehydrogenase: pruA (FDZ84_03190).
* (S)-1-Pyrroline-5-carboxylate <=> L-Glutamate. (S)-1-Pyrroline-5-carboxylate + NADP+ + 2 H2O <=> L-Glutamate + NADPH + H+ (R00708, EC 1.2.1.88). Catalysed by 1-pyrroline-5-carboxylate dehydrogenase: pruA.
* Pyruvate => L-Alanine. L-Alanine + NAD+ + H2O <=> Pyruvate + Ammonia + NADH + H+ (R00396, EC 1.4.1.1). Catalysed by alanine dehydrogenase: ald (FDZ84_06845), ald (FDZ84_28385).
* L-Alanine => Pyruvate. L-Alanine + Glyoxylate <=> Pyruvate + Glycine (R00369, EC 2.6.1.44). Catalysed by alanine-glyoxylate transaminase / serine-glyoxylate transaminase / serine-pyruvate transaminase: FDZ84_27425.
* L-Aspartate <=> Oxaloacetate. L-Aspartate + 2-Oxoglutarate <=> Oxaloacetate + L-Glutamate (R00355, EC 2.6.1.1). Catalysed by aspartate aminotransferase: FDZ84_09130.
* L-Aspartate => Oxaloacetate. L-Aspartate + H2O + Oxygen <=> Oxaloacetate + Ammonia + Hydrogen peroxide (R00357, EC 1.4.3.16). Catalysed by L-aspartate oxidase: FDZ84_04065.
* L-Asparagine => L-Aspartate. L-Asparagine + H2O <=> L-Aspartate + Ammonia (R00485, EC 3.5.1.1). Catalysed by L-asparaginase / beta-aspartyl-peptidase: FDZ84_28850.
* L-Aspartate => Fumarate. L-Aspartate <=> Fumarate + Ammonia (R00490, EC 4.3.1.1). Catalysed by aspartate ammonia-lyase: FDZ84_24730, FDZ84_25710, FDZ84_26185, FDZ84_35470.
* L-Aspartate <=> L-Asparagine. ATP + L-Aspartate + L-Glutamine + H2O <=> AMP + Diphosphate + L-Asparagine + L-Glutamate (R00578, EC 6.3.5.4). Catalysed by asparagine synthase (glutamine-hydrolysing): asnB (FDZ84_05420), asnB (FDZ84_20795).
* L-Aspartate => N6-(1,2-Dicarboxyethyl)-AMP. GTP + IMP + L-Aspartate <=> GDP + Orthophosphate + N6-(1,2-Dicarboxyethyl)-AMP (R01135, EC 6.3.4.4). Catalysed by adenylosuccinate synthase: FDZ84_10705.
* N6-(1,2-Dicarboxyethyl)-AMP => Fumarate. N6-(1,2-Dicarboxyethyl)-AMP <=> Fumarate + AMP (R01083, EC 4.3.2.2). Catalysed by adenylosuccinate lyase: FDZ84_10565.
* L-Aspartate => N-Carbamoyl-L-aspartate. Carbamoyl phosphate + L-Aspartate <=> Orthophosphate + N-Carbamoyl-L-aspartate (R01397, EC 2.1.3.2). Catalysed by aspartate carbamoyltransferase catalytic subunit: FDZ84_02740.
* L-Aspartate => N-(L-Arginino)succinate. ATP + L-Citrulline + L-Aspartate <=> AMP + Diphosphate + N-(L-Arginino)succinate (R01954, EC 6.3.4.5). Catalysed by argininosuccinate synthase: argG (FDZ84_36785).
* N-(L-Arginino)succinate => Fumarate. N-(L-Arginino)succinate <=> Fumarate + L-Arginine (R01086, EC 4.3.2.1). Catalysed by argininosuccinate lyase: argH (FDZ84_01365), FDZ84_35360.

This pathway is Alanine, aspartate and glutamate metabolism - Saccharopolyspora sp. ASAGF58.
KEGG pathway sacg00250
Class: Metabolism > Amino acid metabolism

Modules complete in this genome
* GABA (gamma-Aminobutyrate) shunt (M00027)
